L-phenylalanine degradation in Bordetella avium 197N

Class: Amino-acid degradation. Proteins placed by automatic annotation (unreviewed entries).

Other members. Genes: fahA (BAV0527, Q2KYD2)
